A KEGG organism pathway
Organism: Oryx dammah (scimitar-horned oryx) (Eukaryotes > Animals > Mammals > Artiodactyla)
Genes are placed on KEGG's reference pathway by orthology. The organism may not use every step.

## Interactions and regulation (reference wiring, genes placed by orthology)
- FJX1 inhibits DCHS2/DCHS1.
- DCHS2/DCHS1 binds FAT4.
- 120857637 [CSNK1E] activates FAT4 by phosphorylation.
- LIX1L activates FAT4.
- LLGL2/LLGL1 inhibits PRKCI.
- PRKCI indirectly activates RASSF4/RASSF2.
- RASSF4/RASSF2 inhibits STK3.
- STK3 activates LATS1/LATS2 and MOB1A/MOB1B by phosphorylation.
- LATS1/LATS2 inhibits YAP1 by phosphorylation.
- ACTB/ACTG1/120873725 [ACTB_G1] indirectly inhibits LATS1/LATS2.
- RERE binds FAT4.
- FJX1 activates FAT4.
- TP63 activates STK3.
- MAPK10/MAPK9/MAPK8 indirectly inhibits LATS1/LATS2.
- NF2 binds WWC1.
- NF2 activates SAV1.
- WWC1 activates SAV1.
- The complex of YAP1 + TEAD4 group (TEAD4, TEAD3, TEAD2, TEAD1) induces expression of CCNE1/CCNE2, MYC, WWC1, FJX1, CRB2/CRB1 and 120858193 [WNT1]/120861282 [WNT1].
- CRB2/CRB1 binds CRB2/CRB1.
- AJUBA/LIMD1/WTIP inhibits SAV1 and LATS1/LATS2.
- LLGL2/LLGL1 indirectly inhibits YAP1.
- The complex of TSHZ2/TSHZ3/TSHZ1 + YAP1 induces expression of MYC.

## Genes
- 120858193: wingless-type MMTV integration site family, member 1 [K03209]
- 120861282: wingless-type MMTV integration site family, member 1 [K03209]
- 120859757: serine/threonine-protein phosphatase 2A 65 kDa regulatory subunit A alpha isoform-like [K03456]
- PPP2R1A (120871966): serine/threonine-protein phosphatase 2A 65 kDa regulatory subunit A alpha isoform [K03456]
- PPP2R1B (120876226): serine/threonine-protein phosphatase 2A 65 kDa regulatory subunit A beta isoform isoform X1 [K03456]
- PARD3 (120869241): partitioning defective 3 homolog isoform X1 [K04237]
- PPP2R2C (120861553): protein phosphatase 2, regulatory subunit B, gamma isoform X1 [K04354]
- PPP2R2B (120863494): serine/threonine-protein phosphatase 2A 55 kDa regulatory subunit B beta isoform isoform X1 [K04354]
- PPP2R2A (120865981): serine/threonine-protein phosphatase 2A 55 kDa regulatory subunit B alpha isoform isoform X1 [K04354]
- MYC (120878883): myc proto-oncogene protein [K04377]
- PPP2CA (120863659): serine/threonine-protein phosphatase 2A catalytic subunit alpha isoform isoform X1 [K04382; EC 3.1.3.16]
- PPP2CB (120865628): serine/threonine-protein phosphatase 2A catalytic subunit beta isoform [K04382; EC 3.1.3.16]
- STK3 (120878440): serine/threonine-protein kinase 3 isoform X1 [K04412]
- MAPK10 (120861535): mitogen-activated protein kinase 10 isoform X1 [K04440; EC 2.7.11.24]
- MAPK9 (120864358): mitogen-activated protein kinase 9 isoform X1 [K04440; EC 2.7.11.24]
- MAPK8 (120865345): mitogen-activated protein kinase 8 isoform X1 [K04440; EC 2.7.11.24]
- SMAD1 (120870885): mothers against decapentaplegic homolog 1 isoform X1 [K04676]
- RERE (120880170): arginine-glutamic acid dipeptide repeats protein [K05628]
- ACTB (120856263): actin, cytoplasmic 1 [K05692]
- ACTG1 (120866873): actin, cytoplasmic 2 [K05692]
- 120873725: actin, cytoplasmic 1-like [K05692]
- PRKCI (120869542): protein kinase C iota type [K06069; EC 2.7.11.13]
- PALS1 (120852799): MAGUK p55 subfamily member 5 isoform X1 [K06091]
- PARD6B (120869088): partitioning defective 6 homolog beta [K06093]
- PARD6A (120872726): partitioning defective 6 homolog alpha isoform X1 [K06093]
- PARD6G (120880964): partitioning defective 6 homolog gamma [K06093]
- LLGL2 (120866728): LLGL scribble cell polarity complex component 2 isoform X1 [K06094]
- LLGL1 (120867392): lethal(2) giant larvae protein homolog 1 isoform X1 [K06094]
- 120860250: multiple PDZ domain protein-like [K06095]
- CCNE1 (120873257): G1/S-specific cyclin-E1 [K06626]
- CCNE2 (120878476): G1/S-specific cyclin-E2 [K06626]
- YWHAE (120866234): 14-3-3 protein epsilon isoform X1 [K06630]
- MOB1A (120851257): MOB kinase activator 1A [K06685]
- MOB1B (120861413): MOB kinase activator 1B isoform X1 [K06685]
- LATS1 (120862601): serine/threonine-protein kinase LATS1 [K08791; EC 2.7.11.1]
- LATS2 (120882961): serine/threonine-protein kinase LATS2 isoform X1 [K08791; EC 2.7.11.1]
- 120857637: casein kinase I isoform X1 [K08960; EC 2.7.11.1]
- TSHZ2 (120869053): teashirt [K09236]
- TSHZ3 (120873163): teashirt [K09236]
- TSHZ1 (120880846): teashirt [K09236]
- TEAD4 (120857865): transcriptional enhancer factor TEF-3 isoform X1 [K09448]
- TEAD3 (120870221): transcriptional enhancer factor TEF-5 isoform X1 [K09448]
- TEAD2 (120872144): LOW QUALITY PROTEIN: transcriptional enhancer factor TEF-4 [K09448]
- TEAD1 (120876441): transcriptional enhancer factor TEF-1 isoform X1 [K09448]
- RASSF4 (120865485): Ras association domain-containing protein 2/4 [K09851]
- RASSF2 (120868930): Ras association domain-containing protein 2/4 [K09851]
- TP63 (120872633): tumor protein p63 [K10149]
- DLG1 (120870023): disks large homolog 1 isoform X1 [K12076]
- SCRIB (120878754): protein scribble homolog isoform X1 [K16175]
- YWHAQ (120851886): 14-3-3 protein theta [K16197]
- YWHAB (120869555): 14-3-3 protein beta/alpha [K16197]
- YWHAZ (120878419): 14-3-3 protein zeta/delta [K16197]
- DCHS2 (120871449): protocadherin-16/23 [K16507]
- DCHS1 (120876541): protocadherin-16/23 [K16507]
- FAT4 (120870971): protocadherin Fat 4 [K16669]
- LIX1L (120855960): LIX1-like protein [K16673]
- FJX1 (120876879): four-jointed box protein 1 [K16674]
- ZDHHC18 (120855106): palmitoyltransferase ZDHHC14/18 [K16675; EC 2.3.1.225]
- ZDHHC14 (120862785): palmitoyltransferase ZDHHC14/18 [K16675; EC 2.3.1.225]
- LPP (120872594): lipoma-prefererred partner [K16676]
- CRB2 (120851976): protein crumbs homolog 2 [K16681]
- CRB1 (120880424): protein crumbs homolog 1 [K16681]
- AJUBA (120853423): LIM domain-containing protein ajuba isoform X1 [K16682]
- LIMD1 (120868146): LIM domain-containing protein 1 [K16682]
- WTIP (120872627): Wilms tumor protein 1-interacting protein [K16682]
- NF2 (120871225): merlin isoform X1 [K16684]
- WWC1 (120863314): protein KIBRA [K16685]
- SAV1 (120853119): protein salvador homolog 1 [K16686]
- YAP1 (120876086): transcriptional coactivator YAP1 [K16687]
- DLG5 (120865252): disks large homolog 5 isoform X1 [K24050]

Name of this pathway: Hippo signaling pathway - fly - Oryx dammah (scimitar-horned oryx)
KEGG pathway oda04391
Class: Environmental Information Processing > Signal transduction

Hippo signaling is an evolutionarily conserved signaling pathway that controls organ size during development from flies to humans. The core of the drosophila pathway is a kinase cascade consisting of four proteins including Hippo, Salvador, Warts and Mats. Upon activation by stimuli such as high cell density in cell culture, the Hippo pathway kinase cascade phosphorylates and inhibits the transcriptional co-activator Yorkie, thereby promoting cell apoptosis and restricting organ size overgrowth. When the Hippo pathway is inactivated, Yorkie translocates into the nucleus to bind to transcriptional factors to promote cell growth and proliferation.
